# cone-rod dystrophy 20

Organism: Mus musculus
Source: Rat Genome Database disease ontology annotations
Evidence codes: ISO sequence orthology

A cone-rod dystrophy that has material basis in homozygous or compound heterozygous mutation in the POC1B gene on chromosome 12q21.

Genes annotated directly (2):
- Amh (anti-Mullerian hormone): ISO from ClinVar PMID:25741868
- Poc1b (POC1 centriolar protein B): ISO from ClinVar; ISO from OMIM

Identifier: DOID:0111026
Synonyms: CORD 20; CORD20; POC1B-RELATED CONDITION; POC1B-RELATED DISORDERS
Parent terms: is a cone-rod dystrophy; is a retinitis pigmentosa
